MapMan bin: RNA processing > pre-mRNA splicing > spliceosome-associated non-snRNP factor activities > SMU splicing factor complex > component SMU1
Species: Setaria viridis
Database: MapMan bin assignment (PLAZA 5.0)
Identifier: 16.2.6.10.1
Parent bin: RNA processing > pre-mRNA splicing > spliceosome-associated non-snRNP factor activities > SMU splicing factor complex

Genes assigned to this bin (1):
- LOC117858070 (suppressor of mec-8 and unc-52 protein homolog 1)
